DTTP biosynthesis in Glycomyces paridis

Class: Pyrimidine metabolism. Proteins placed by automatic annotation (unreviewed entries).

Member: thymidylate synthase (FAD) (EC 2.1.1.148). Genes: thyX (E9998_02950, A0A4S8PNS8)
  dUMP + (6R)-5,10-methylene-5,6,7,8-tetrahydrofolate + NADPH + H(+) = dTMP + (6S)-5,6,7,8-tetrahydrofolate + NADP(+) [RHEA:29043]
